Organism: Gloeophyllum trabeum ATCC 11539. Proteins placed by automatic annotation (unreviewed entries).

Member: deoxyhypusine monooxygenase (EC 1.14.99.29). Genes: LIA1 (GLOTRDRAFT_61765, S7Q4Y5)
  [eIF5A protein]-deoxyhypusine + AH2 + O2 = [eIF5A protein]-hypusine + A + H2O [RHEA:14101]

Pathway: eIF5A hypusination (protein modification) in Gloeophyllum trabeum ATCC 11539.
